One subsystem of AGORA2 Proteus vulgaris CICC, a genome-scale metabolic model of Proteus vulgaris CICC, version 2.01: 3 reactions and 7 genes.
Reactions are grouped by the subsystem they have in other AGORA2 strains.

1. prephenate dehydrogenase, EC 1.3.1.12
   Nicotinamide adenine dinucleotide + Prephenate → 3-(4-hydroxyphenyl)pyruvate + Carbon dioxide + Nicotinamide adenine dinucleotide - reduced  (cytoplasm)
   Genes: Proteus_vulgaris_CICC__.RAST.CDS.1511
   MetaNetX MNXR4402

2. Tyrosine Transaminase, EC 2.6.1.1, 2.6.1.5, 2.6.1.57, 2.6.1.9
   2-Oxoglutarate + L-tyrosine ⇌ 3-(4-hydroxyphenyl)pyruvate + L-glutamate  (cytoplasm)
   Genes: Proteus_vulgaris_CICC__.RAST.CDS.3295 or Proteus_vulgaris_CICC__.RAST.CDS.428 or Proteus_vulgaris_CICC__.RAST.CDS.384 or Proteus_vulgaris_CICC__.RAST.CDS.2512 or Proteus_vulgaris_CICC__.RAST.CDS.601 or (unknown gene and Proteus_vulgaris_CICC__.RAST.CDS.3364)
   KEGG R00734; MetaNetX MNXR105000

3. PrephenateNADP+ oxidoreductase(decarboxylating), EC 1.3.1.13
   Nicotinamide adenine dinucleotide phosphate + Prephenate → 3-(4-hydroxyphenyl)pyruvate + Carbon dioxide + Nicotinamide adenine dinucleotide phosphate - reduced  (cytoplasm)
   Genes: Proteus_vulgaris_CICC__.RAST.CDS.1511
   MetaNetX MNXR4403

Subsystem: Tyrosine metabolism